Histidine metabolism in unclassified Rhodospirillales (metagenomic species pangenome msp_0695)
Subsystem of Gut microbiome atlas model msp_0695, a genome-scale metabolic model of unclassified Rhodospirillales (metagenomic species pangenome msp_0695). It holds 12 reactions.
The model file names no subsystems; reactions are grouped by the subsystem or pathway that their identifiers have in BiGG, VMH, KEGG or MetaCyc, so a group may be only a fragment of its pathway.

- H2O + N-Formyl-L-glutamate <=> L-Glutamate + Formate in the cytosol. N-Formyl-L-glutamate amidohydrolase (EC 3.5.1.68), no gene assigned.
- 2-Oxoglutarate + L-histidinol-phosphate <=> L-Glutamate + imidazole acetol-phosphate in the cytosol. 5-Amino-2-oxopentanoate:2-oxoglutarate aminotransferase (EC 2.6.1.9), no gene assigned.
- ATP + PRPP => PPi + Phosphoribosyl-ATP in the cytosol. 1-(5-Phospho-D-ribosyl)-ATP:pyrophosphate phosphoribosyl-transferase (EC 2.4.2.17), no gene assigned.
- H2O + Phosphoribosyl-ATP => PPi + Phosphoribosyl-AMP in the cytosol. Phosphoribosyl-ATP pyrophosphohydrolase (EC 3.6.1.31), no gene assigned.
- H2O + Phosphoribosyl-AMP <=> phosphoribosylformiminoaicar-phosphate in the cytosol. 1-(5-phospho-D-ribosyl)-AMP 1,6-hydrolase (EC 3.5.4.19), no gene assigned.
- phosphoribosylformiminoaicar-phosphate <=> phosphoribulosylformimino-AICAR-phosphate in the cytosol. N-(5'-Phospho-D-ribosylformimino)-5-amino-1- (EC 5.3.1.16), no gene assigned.
- L-Glutamine + phosphoribulosylformimino-AICAR-phosphate => L-Glutamate + H+ + D-erythro-imidazol-glycerol-phosphate + AICAR in the cytosol. Imidazole-glycerol-3-phosphate synthase (EC 2.4.2.-, 4.1.3.-, 4.3.2.10), no gene assigned.
- D-erythro-imidazol-glycerol-phosphate => H2O + imidazole acetol-phosphate in the cytosol. D-erythro-1-(Imidazol-4-yl)glycerol 3-phosphate hydro-lyase (EC 4.2.1.19), no gene assigned.
- ATP + beta-Alanine + L-Histidine => PPi + AMP + Carnosine in the cytosol. L-Histidine:beta-alanine ligase (AMP-forming) (EC 6.3.2.11), no gene assigned.
- H2O + L-histidinol-phosphate => Phosphate + H+ + L-Histidinol in the cytosol. L-Histidinol-phosphate phosphohydrolase (EC 3.1.3.15), no gene assigned.
- ATP + beta-Alanine + 1-Methylhistidine => PPi + AMP + Anserine in the cytosol. N(pai)-Methyl-L-histidine:beta-alanine ligase (AMP-forming) (EC 3.4.13.20, 6.3.2.11), no gene assigned.
- H2O + NAD + Imidazole acetaldehyde => NADH + 2 H+ + 4-Imidazoleacetate in the cytosol. Imidazole acetaldehyde:NAD+ oxidoreductase (EC 1.2.1.3), no gene assigned.